A KEGG organism pathway
Organism: Brenneria nigrifluens (Prokaryotes > Bacteria > Enterobacteria > Brenneria)
The steps and any description are KEGG's general ones. This genome's genes are matched to them by orthology.

Reactions:
- Palmitoyl-CoA => Hexadecanoic acid. Palmitoyl-CoA + H2O <=> CoA + Hexadecanoic acid (R01274, EC 3.1.2.2, 3.1.2.20, 3.1.2.-). Catalysed by acyl-CoA thioesterase I: EH206_16095; acyl-CoA thioesterase II: EH206_16740; acyl-CoA thioesterase: yciA (EH206_11190).

Name of this pathway: Biosynthesis of unsaturated fatty acids - Brenneria nigrifluens
KEGG pathway bng01040
Class: Metabolism > Lipid metabolism
